One subsystem of AGORA2 Eubacterium ramulus ERR1022349, a genome-scale metabolic model of Eubacterium ramulus ERR1022349, version 2.01: 20 reactions and 16 genes.

1. 1,4-beta-D-Glucan glucohydrolase, EC 3.2.1.21
   cellobiose + H2O => 2 D-glucose  (cytosol)
   Genes: ERR1022349.contigs.RAST.CDS.3021 or ERR1022349.contigs.RAST.CDS.3030 or ERR1022349.contigs.RAST.CDS.3106

2. beta-glucosidase (methyl-alpha-D-glucoside), EC 3.2.1.21
   H2O + alpha-Methyl-D-glucoside <=> D-glucose + methanol  (cytosol)
   Genes: ERR1022349.contigs.RAST.CDS.3021 or ERR1022349.contigs.RAST.CDS.3030 or ERR1022349.contigs.RAST.CDS.3106

3. beta-glucosidase, EC 3.2.1.21
   H2O + beta-Methylglucoside <=> D-glucose + methanol  (cytosol)
   Genes: ERR1022349.contigs.RAST.CDS.3106 or ERR1022349.contigs.RAST.CDS.3021 or ERR1022349.contigs.RAST.CDS.3030

4. Maltodextrin glucosidase (dextrin), EC 3.2.1.20
   Dextrin + 5 H2O => 6 D-glucose  (cytosol)
   Genes: ERR1022349.contigs.RAST.CDS.402

5. beta-fructofuranosidase, EC 3.2.1.26
   H2O + Sucrose 6-phosphate => D-Fructose + D-Glucose 6-phosphate  (cytosol)
   Genes: ERR1022349.contigs.RAST.CDS.769 or ERR1022349.contigs.RAST.CDS.54

6. glycogen synthase (ADPGlc), EC 2.4.1.21
   ADP alpha-D-glucoside(2-) => ADP + Glycogen + H+  (cytosol)
   Genes: ERR1022349.contigs.RAST.CDS.2273 or ERR1022349.contigs.RAST.CDS.1016

7. glycogen phosphorylase
   Glycogen + phosphate => D-Glucose 1-phosphate  (cytosol)
   Genes: ERR1022349.contigs.RAST.CDS.1362 or ERR1022349.contigs.RAST.CDS.343

8. Isomaltose 6-alpha-D-glucanohydrolase, EC 3.2.1.10
   H2O + Isomaltose, Brachiose => 2 D-glucose  (cytosol)
   Genes: ERR1022349.contigs.RAST.CDS.402

9. trehalose-6-phosphate hydrolase, EC 3.2.1.93
   H2O + alpha,alpha-Trehalose 6-phosphate => D-Glucose 6-phosphate + D-glucose  (cytosol)
   Genes: ERR1022349.contigs.RAST.CDS.59

10. Amylomaltase (maltotriose), EC 2.4.1.25
   Maltose + maltotriose => D-glucose + Maltotetraose  (cytosol)
   Genes: ERR1022349.contigs.RAST.CDS.1370 or ERR1022349.contigs.RAST.CDS.1652 or ERR1022349.contigs.RAST.CDS.1369

11. Amylomaltase (maltotetraose), EC 2.4.1.25
   Maltose + Maltotetraose => D-glucose + maltopentaose  (cytosol)
   Genes: ERR1022349.contigs.RAST.CDS.1652 or ERR1022349.contigs.RAST.CDS.1370 or ERR1022349.contigs.RAST.CDS.1369

12. Amylomaltase (maltopentaose), EC 2.4.1.25
   Maltose + maltopentaose => D-glucose + Maltohexaose  (cytosol)
   Genes: ERR1022349.contigs.RAST.CDS.1652 or ERR1022349.contigs.RAST.CDS.1370 or ERR1022349.contigs.RAST.CDS.1369

13. Amylomaltase (maltohexaose), EC 2.4.1.25
   Maltose + Maltohexaose => D-glucose + maltoheptaose  (cytosol)
   Genes: ERR1022349.contigs.RAST.CDS.1370 or ERR1022349.contigs.RAST.CDS.1652 or ERR1022349.contigs.RAST.CDS.1369

14. Maltodextrin glucosidase (maltoheptaose), EC 3.2.1.1
   H2O + maltoheptaose => D-glucose + Maltohexaose  (cytosol)
   Genes: ERR1022349.contigs.RAST.CDS.402

15. Maltodextrin glucosidase (maltohexaose), EC 3.2.1.1
   H2O + Maltohexaose => D-glucose + maltopentaose  (cytosol)
   Genes: ERR1022349.contigs.RAST.CDS.402

16. Maltodextrin glucosidase (maltopentaose), EC 3.2.1.1
   H2O + maltopentaose => D-glucose + Maltotetraose  (cytosol)
   Genes: ERR1022349.contigs.RAST.CDS.402

17. Maltodextrin glucosidase (maltotetraose), EC 3.2.1.1
   H2O + Maltotetraose => D-glucose + maltotriose  (cytosol)
   Genes: ERR1022349.contigs.RAST.CDS.402

18. Maltodextrin Glucosidase (Maltotriose), EC 3.2.1.20
   H2O + maltotriose => D-glucose + Maltose  (cytosol)
   Genes: ERR1022349.contigs.RAST.CDS.402

19. Alpha-Glucosidase, EC 3.2.1.20
   H2O + Maltose => 2 D-glucose  (cytosol)
   Genes: ERR1022349.contigs.RAST.CDS.402

20. maltose O-acetyltransferase, EC 2.3.1.79
   Acetyl-CoA + Maltose <=> Acetyl-maltose + CoA  (cytosol)
   Genes: ERR1022349.contigs.RAST.CDS.2268 or ERR1022349.contigs.RAST.CDS.564

Subsystem: Starch and sucrose metabolism